A KEGG organism pathway
Organism: Candidatus Thiocaldithrix dubininis (Prokaryotes > Bacteria > other Gammaproteobacteria > Thiocaldithrix)
Genes are placed on KEGG's reference pathway by orthology. The organism may not use every step.

## Reaction sequence 1
Step 1: D-Fructose 6-phosphate => D-Glucosamine 6-phosphate. L-Glutamine + D-Fructose 6-phosphate <=> L-Glutamate + D-Glucosamine 6-phosphate (R00768, EC 2.6.1.16). Catalysed by glutamine---fructose-6-phosphate transaminase (isomerizing): glmS (QJT80_02130).
Step 2: D-Glucosamine 6-phosphate <=> alpha-D-Glucosamine 1-phosphate. alpha-D-Glucosamine 1-phosphate <=> D-Glucosamine 6-phosphate (R02060, EC 5.4.2.10). Catalysed by phosphoglucosamine mutase: glmM (QJT80_11275).
Step 3: alpha-D-Glucosamine 1-phosphate => N-Acetyl-alpha-D-glucosamine 1-phosphate. Acetyl-CoA + alpha-D-Glucosamine 1-phosphate <=> CoA + N-Acetyl-alpha-D-glucosamine 1-phosphate (R05332, EC 2.3.1.157). Catalysed by bifunctional UDP-N-acetylglucosamine pyrophosphorylase / glucosamine-1-phosphate N-acetyltransferase: glmU (QJT80_02125).
Step 4: N-Acetyl-alpha-D-glucosamine 1-phosphate => UDP-N-acetyl-alpha-D-glucosamine. UTP + N-Acetyl-alpha-D-glucosamine 1-phosphate <=> Diphosphate + UDP-N-acetyl-alpha-D-glucosamine (R00416, EC 2.7.7.23). Catalysed by bifunctional UDP-N-acetylglucosamine pyrophosphorylase / glucosamine-1-phosphate N-acetyltransferase: glmU.
Step 5: UDP-N-acetyl-alpha-D-glucosamine => UDP-N-acetyl-3-(1-carboxyvinyl)-D-glucosamine. Phosphoenolpyruvate + UDP-N-acetyl-alpha-D-glucosamine <=> UDP-N-acetyl-3-(1-carboxyvinyl)-D-glucosamine + Orthophosphate (R00660, EC 2.5.1.7). Catalysed by UDP-N-acetylglucosamine 1-carboxyvinyltransferase: murA (QJT80_06360).
Step 6: UDP-N-acetyl-3-(1-carboxyvinyl)-D-glucosamine => UDP-N-acetylmuramate. UDP-N-acetylmuramate + NAD+ <=> UDP-N-acetyl-3-(1-carboxyvinyl)-D-glucosamine + NADH + H+ (R03191, EC 1.3.1.98). Catalysed by UDP-N-acetylmuramate dehydrogenase: murB (QJT80_11495). Alternatively: UDP-N-acetylmuramate + NADP+ <=> UDP-N-acetyl-3-(1-carboxyvinyl)-D-glucosamine + NADPH + H+ (R03192, EC 1.3.1.98). Catalysed by UDP-N-acetylmuramate dehydrogenase: murB.

## Reaction sequence 2
Step 1: alpha-D-Glucose => alpha-D-Glucose 6-phosphate. ATP + alpha-D-Glucose <=> ADP + alpha-D-Glucose 6-phosphate (R01786, EC 2.7.1.2). Catalysed by glucokinase: QJT80_02075.
Step 2: alpha-D-Glucose 6-phosphate <=> D-Glucose 1-phosphate. D-Glucose 1-phosphate <=> alpha-D-Glucose 6-phosphate (R00959, EC 5.4.2.2). Catalysed by phosphoglucomutase: QJT80_11140.
Step 3: D-Glucose 1-phosphate <=> UDP-glucose. UTP + D-Glucose 1-phosphate <=> Diphosphate + UDP-glucose (R00289, EC 2.7.7.9). Catalysed by UTP--glucose-1-phosphate uridylyltransferase: galU (QJT80_11090).

## Reaction sequence 3
Step 1: D-Fructose 6-phosphate <=> D-Mannose 6-phosphate. D-Mannose 6-phosphate <=> D-Fructose 6-phosphate (R00772, EC 5.3.1.8). Catalysed by mannose-1-phosphate guanylyltransferase / mannose-6-phosphate isomerase: QJT80_13375.
Step 2: D-Mannose 6-phosphate <=> D-Mannose 1-phosphate (R01818, EC 5.4.2.8). Catalysed by phosphomannomutase: QJT80_13370.
Step 3: D-Mannose 1-phosphate <=> GDP-mannose. GTP + D-Mannose 1-phosphate <=> Diphosphate + GDP-mannose (R00885, EC 2.7.7.13). Catalysed by mannose-1-phosphate guanylyltransferase: QJT80_04155; mannose-1-phosphate guanylyltransferase / mannose-6-phosphate isomerase: QJT80_13375.

## Reaction sequence 4
Step 1: UDP-glucose => UDP-glucuronate. UDP-glucose + H2O + 2 NAD+ <=> UDP-glucuronate + 2 NADH + 2 H+ (R00286, EC 1.1.1.22). Catalysed by UDPglucose 6-dehydrogenase: QJT80_04150.
Step 2: UDP-glucuronate <=> UDP-D-galacturonate (R01385, EC 5.1.3.6). Catalysed by UDP-glucuronate 4-epimerase: QJT80_04055, QJT80_04165.

## Reaction sequence 5 (genes listed for only part of it)
Step 1: 1,6-Anhydro-N-acetyl-beta-muramate => N-Acetylmuramic acid 6-phosphate. Reaction R12755. No gene is listed for this step.
Step 2: N-Acetylmuramic acid 6-phosphate => N-Acetylmuramate. N-Acetylmuramic acid 6-phosphate + H2O <=> N-Acetylmuramate + Orthophosphate (R11785, EC 3.1.3.105). Catalysed by N-acetyl-D-muramate 6-phosphate phosphatase: gph (QJT80_06375).
Step 3: N-Acetylmuramate => N-Acetylmuramic acid alpha-1-phosphate. N-Acetylmuramate + ATP <=> N-Acetylmuramic acid alpha-1-phosphate + ADP (R11024, EC 2.7.1.221). Catalysed by N-acetylmuramate 1-kinase: QJT80_14135.
Step 4: N-Acetylmuramic acid alpha-1-phosphate => UDP-N-acetylmuramate. N-Acetylmuramic acid alpha-1-phosphate + UTP <=> UDP-N-acetylmuramate + Diphosphate (R11025, EC 2.7.7.99). Catalysed by N-acetyl-alpha-D-muramate 1-phosphate uridylyltransferase: QJT80_14140.

## Further reactions
  UDP-glucose <=> UDP-alpha-D-galactose (R00291, EC 5.1.3.2). Catalysed by UDP-glucose 4-epimerase: galE (QJT80_06015).
  UDP-N-acetyl-alpha-D-glucosamine <=> UDP-N-acetyl-D-galactosamine (R00418, EC 5.1.3.7). Catalysed by UDP-N-acetylglucosamine/UDP-N-acetyl-alpha-D-glucosaminouronate 4-epimerase: QJT80_04175.
  N-Acetyl-D-glucosamine => N-Acetyl-alpha-D-glucosamine 1-phosphate. N-Acetyl-D-glucosamine + ATP <=> N-Acetyl-alpha-D-glucosamine 1-phosphate + ADP (R08968, EC 2.7.1.162, 2.7.1.-). Catalysed by N-acetylmuramate 1-kinase: QJT80_14135.
  Chitobiose => N-Acetyl-D-glucosamine. Chitobiose + H2O <=> 2 N-Acetyl-D-glucosamine (R00022, EC 3.2.1.52). Catalysed by beta-N-acetylhexosaminidase: nagZ (QJT80_09380).
  alpha-D-Glucose 6-phosphate <=> beta-D-Fructose 6-phosphate (R02740, EC 5.3.1.9). Catalysed by glucose-6-phosphate isomerase: pgi (QJT80_02080).
  alpha-D-Glucose 6-phosphate <=> D-Fructose 6-phosphate (R13199, EC 5.3.1.9). Catalysed by glucose-6-phosphate isomerase: pgi.
  D-Glucose 1-phosphate <=> ADP-glucose. ATP + D-Glucose 1-phosphate <=> Diphosphate + ADP-glucose (R00948, EC 2.7.7.27). Catalysed by glucose-1-phosphate adenylyltransferase: glgC (QJT80_02070), glgC (QJT80_09065).
  D-Glucose 1-phosphate => dTDP-glucose. dTTP + D-Glucose 1-phosphate <=> Diphosphate + dTDP-glucose (R02328, EC 2.7.7.24). Catalysed by glucose-1-phosphate thymidylyltransferase: rfbA (QJT80_03715).
  D-Fructose => D-Fructose 6-phosphate. ATP + D-Fructose <=> ADP + D-Fructose 6-phosphate (R00760, EC 2.7.1.4). Catalysed by fructokinase: QJT80_01515.

This pathway is Amino sugar and nucleotide sugar metabolism - Candidatus Thiocaldithrix dubininis.
KEGG pathway tdu00520
Class: Metabolism > Glycan biosynthesis and metabolism

## Modules complete in this genome
  UDP-Glc biosynthesis, Glc => UDP-Glc (M00549)
  UDP-GlcNAc biosynthesis, prokaryotes, Fru-6P => UDP-GlcNAc (M00909)
  UDP-MurNAc biosynthesis, Fru-6P => UDP-MurNAc (M00995)
  UDP-GlcA/GalA biosynthesis, UDP-Glc => UDP-GlcA => UDP-GalA (M00999)
  GDP-Man biosynthesis, Fru-6P => GDP-Man (M01000)
